Detoxification

Organism: Arachis hypogaea
Source: Plant Reactome R-AHY-9613003

Inferred computationally, by protein orthology, from the curated rice pathway; names of forms and residue numbers follow that pathway's proteins.

Parent pathway: Metabolism and regulation
Child pathways:
- Reactive oxygen species (ROS) homeostasis

Genes (sub-pathways included) (27): LOC112695477, LOC112695536, LOC112706839, LOC112715810, LOC112732563, LOC112738381, LOC112749694, LOC112750026, LOC112758105, LOC112758207, LOC112772458, LOC112776366, LOC112785231, LOC112786676, LOC112790600, LOC112790839, LOC112801108, LOC112801445, arahy.Tifrunner.gnm2.ann2.Ah01g154700, arahy.Tifrunner.gnm2.ann2.Ah01g195000, arahy.Tifrunner.gnm2.ann2.Ah03g025800, arahy.Tifrunner.gnm2.ann2.Ah03g069700, arahy.Tifrunner.gnm2.ann2.Ah13g044900, arahy.Tifrunner.gnm2.ann2.Ah13g099300, arahy.Tifrunner.gnm2.ann2.Ah18g333100, arahy.Tifrunner.gnm2.ann2.Ah19g257900, arahy.Tifrunner.gnm2.ann2.Ah20g315700
Oryza sativa Japonica Group genes: CPK13, CPK5, RBOHE, RBOHF